Fructose and mannose metabolism in Spirosoma linguale DSM 74
Subsystem of AGORA2 Spirosoma linguale DSM 74, a genome-scale metabolic model of Spirosoma linguale DSM 74, version 2.01. It holds 18 reactions and 18 genes.

- D-Fructose 1-phosphate <=> Dihydroxyacetone phosphate + D-Glyceraldehyde in the cytosol. D-Fructose 1-Phosphate D-Glyceraldehyde-3-Phosphate-Lyase (EC 4.1.2.13), encoded by g.1845.peg.1462. Rhea 30854; KEGG R02568; MetaNetX MNXR99460.
- L-Rhamnulose 1-phosphate <=> Dihydroxyacetone phosphate + (S)-lactaldehyde in the cytosol. Rhamnulose-1-phosphate aldolase (EC 4.1.2.19), encoded by g.1845.peg.398 and g.1845.peg.398. MetaNetX MNXR84117.
- ATP + D-Glyceraldehyde => ADP + Glyceraldehyde 3-phosphate + H+ in the cytosol. Triokinase (EC 2.7.1.28), encoded by g.1845.peg.1965 or g.1845.peg.1228. KEGG R01059; MetaNetX MNXR104940.
- ATP + L-fucose => ADP + L-Fucose 1-phosphate + H+ in the cytosol. Fucokinase (EC 2.7.1.52), encoded by g.1845.peg.2576. MetaNetX MNXR99595.
- ATP + D-Mannose => ADP + H+ + D-Mannose 6-phosphate in the cytosol. Hexokinase (D-Mannose:ATP) (EC 2.7.1.1, 2.7.1.7), no gene assigned. Rhea 11031; KEGG R01326; MetaNetX MNXR95795.
- D-Mannose 6-phosphate <=> D-Fructose 6-phosphate in the cytosol. Mannose-6-Phosphate Isomerase (EC 5.3.1.8), encoded by g.1845.peg.2314. KEGG R01819; MetaNetX MNXR101382.
- D-Fructose 6-phosphate + UTP => D-Fructose 1,6-bisphosphate + H+ + UDP in the cytosol. UTP:D-Fructose-6-Phosphate 1-Phosphotransferase, encoded by g.1845.peg.499. MetaNetX MNXR105312.
- D-Mannose 1-phosphate <=> D-Mannose 6-phosphate in the cytosol. Phosphomannomutase (EC 5.4.2.8), encoded by g.1845.peg.2545. Rhea 11143; KEGG R01818; MetaNetX MNXR101729.
- GTP + H+ + D-Mannose 1-phosphate => GDP-alpha-D-mannose(2-) + Diphosphate in the cytosol. mannose-1-phosphate guanylyltransferase (EC 2.7.7.13), encoded by g.1845.peg.4380 or g.1845.peg.4380. Rhea 15232; KEGG R00885; MetaNetX MNXR101375.
- GDP-alpha-D-mannose(2-) => GDP-4-dehydro-6-deoxy-alpha-D-mannose(2-) + H2O in the cytosol. GDP-D-Mannose Dehydratase (EC 4.2.1.47), encoded by g.1845.peg.4820. Rhea 23823; KEGG R00888; MetaNetX MNXR100377.
- GDP-4-dehydro-6-deoxy-alpha-D-mannose(2-) + H+ + NADPH => GDP-L-fucose(2-) + NADP+ in the cytosol. GDP-L-Fucose Synthase (EC 1.1.1.271), encoded by g.1845.peg.5767. Rhea 18888; KEGG R05692; MetaNetX MNXR100108.
- H2O + mannotriose (beta-1,4) <=> D-Galactose + Melibiose in the cytosol. Alpha-galactosidase (EC 3.2.1.22), encoded by g.1845.peg.1920. MetaNetX MNXR79744.
- D-Mannitol + NAD+ <=> D-Fructose + H+ + NADH in the cytosol. D-mannitol dehydrogenase (EC 1.1.1.67, 1.1.1.11), encoded by g.1845.peg.5540. MetaNetX MNXR79224.
- ATP + D-Fructose => ADP + D-Fructose 6-phosphate + H+ in the cytosol. Hexokinase (D-Fructose:ATP) (EC 2.7.1.1, 2.7.1.4), no gene assigned. KEGG R00867; MetaNetX MNXR100614.
- D-glucose <=> D-Fructose in the cytosol. xylose isomerase (EC 5.3.1.5), encoded by (g.1845.peg.2265 or g.1845.peg.3800) or g.1845.peg.4930. MetaNetX MNXR93649.
- L-Rhamnose <=> L-Rhamnulose in the cytosol. L-rhamnose isomerase (EC 5.3.1.14), encoded by g.1845.peg.294 or g.1845.peg.294. MetaNetX MNXR4630.
- ATP + L-Rhamnulose => ADP + H+ + L-Rhamnulose 1-phosphate in the cytosol. rhamnulokinase (EC 2.7.1.5), no gene assigned. MetaNetX MNXR4631.
- NAD+ + D-glucitol => D-Fructose + H+ + NADH in the cytosol. D-Sorbitol Dehydrogenase (D-Fructose Producing) (EC 1.1.1.14, 1.1.1.15), encoded by g.1845.peg.3364. KEGG R00875; MetaNetX MNXR104283.